Organism: Petunia axillaris
Source: MapMan bin assignment (PLAZA 5.0)

Genes assigned to this bin (2):
- Peaxi162Scf00342g00121
- Peaxi162Scf00526g00069

MapMan bin: RNA processing > mRNA silencing > miRNA pathway > DCL1-HYL1 miRNA biogenesis complex > component SERRATE
Identifier: 16.9.2.1.3
Parent bin: RNA processing > mRNA silencing > miRNA pathway > DCL1-HYL1 miRNA biogenesis complex
